# Galactose metabolism - Prevotella veroralis
KEGG pathway pvf00052
Organism: Prevotella veroralis (Prokaryotes > Bacteria > Bacteroidota > Prevotella)
Genes are placed on KEGG's reference pathway by orthology. The organism may not use every step.
Class: Metabolism > Carbohydrate metabolism

[UDP-Galf biosynthesis, UDP-Glc => UDP-Galf (module M01004, complete in this genome)]
Step 1: UDP-glucose <=> UDP-alpha-D-galactose (R00291, EC 5.1.3.2). Catalysed by UDP-glucose 4-epimerase: galE (J5A55_03385).
Step 2: UDP-alpha-D-galactose <=> UDP-alpha-D-galactofuranose (R00505, EC 5.4.99.9). Catalysed by UDP-galactopyranose mutase: glf (J5A55_04750).

[Galactose degradation, Leloir pathway, galactose => alpha-D-glucose-1P (module M00632, partly present)]
Step 1: D-Galactose <=> alpha-D-Galactose (R10619, EC 5.1.3.3). Catalysed by aldose 1-epimerase: J5A55_02490, J5A55_05535.
Step 2: alpha-D-Galactose => alpha-D-Galactose 1-phosphate. ATP + alpha-D-Galactose <=> ADP + alpha-D-Galactose 1-phosphate (R01092, EC 2.7.1.6). Catalysed by galactokinase: galK (J5A55_05545).
Step 3: alpha-D-Galactose 1-phosphate + UDP-glucose <=> UDP-alpha-D-galactose + D-Glucose 1-phosphate. Reaction R00955. No gene is listed for this step.
Step 4: UDP-alpha-D-galactose <=> UDP-glucose. Reaction R00291 (galE), as in step 1 of module M01004.

[Further reactions]
D-Tagatose 6-phosphate <=> D-Tagatose 1,6-bisphosphate. D-Tagatose 6-phosphate + ATP <=> D-Tagatose 1,6-bisphosphate + ADP (R03236, EC 2.7.1.11). Catalysed by 6-phosphofructokinase 1: pfkA (J5A55_09470).
D-Tagatose 6-phosphate <=> D-Tagatose 1,6-bisphosphate. CTP + D-Tagatose 6-phosphate <=> CDP + D-Tagatose 1,6-bisphosphate (R03237, EC 2.7.1.11). Catalysed by 6-phosphofructokinase 1: pfkA.
D-Tagatose 6-phosphate <=> D-Tagatose 1,6-bisphosphate. UTP + D-Tagatose 6-phosphate <=> UDP + D-Tagatose 1,6-bisphosphate (R03238, EC 2.7.1.11). Catalysed by 6-phosphofructokinase 1: pfkA.
D-Tagatose 6-phosphate <=> D-Tagatose 1,6-bisphosphate. ITP + D-Tagatose 6-phosphate <=> IDP + D-Tagatose 1,6-bisphosphate (R03239, EC 2.7.1.11). Catalysed by 6-phosphofructokinase 1: pfkA.
Lactose => alpha-D-Glucose + D-Galactose. Lactose + H2O <=> alpha-D-Glucose + D-Galactose (R01678, EC 3.2.1.23). Catalysed by beta-galactosidase: J5A55_01615, J5A55_05340.
alpha-D-Glucose <=> alpha-D-Glucose 6-phosphate. ATP + alpha-D-Glucose <=> ADP + alpha-D-Glucose 6-phosphate (R01786, EC 2.7.1.2). Catalysed by glucokinase: J5A55_04350.
Galactan => D-Galactose. Galactan + H2O <=> D-Galactose + Galactan (R01105, EC 3.2.1.23). Catalysed by beta-galactosidase: J5A55_01615, J5A55_05340; beta-galactosidase: J5A55_09105.
alpha-D-Galactosyl-(1->3)-1D-myo-inositol <=> D-Galactose + myo-Inositol. alpha-D-Galactosyl-(1->3)-1D-myo-inositol + H2O <=> myo-Inositol + D-Galactose (R01194, EC 3.2.1.22). Catalysed by alpha-galactosidase: J5A55_00645, J5A55_08590.
Raffinose => Sucrose. Raffinose + H2O <=> D-Galactose + Sucrose (R01103, EC 3.2.1.22). Catalysed by alpha-galactosidase: J5A55_00645, J5A55_08590.
Sucrose => D-Glucose + D-Fructose. Sucrose + H2O <=> D-Fructose + D-Glucose (R00801, EC 3.2.1.26). Catalysed by beta-fructofuranosidase: J5A55_07710.
Raffinose => Melibiose. Raffinose + H2O <=> Melibiose + D-Fructose (R02410, EC 3.2.1.26). Catalysed by beta-fructofuranosidase: J5A55_07710.
Melibiose => D-Galactose + D-Glucose. Melibiose + H2O <=> D-Galactose + D-Glucose (R01101, EC 3.2.1.22). Catalysed by alpha-galactosidase: J5A55_00645, J5A55_08590.
Stachyose => D-Galactose + Raffinose. Stachyose + H2O <=> Raffinose + D-Galactose (R03634, EC 3.2.1.22). Catalysed by alpha-galactosidase: J5A55_00645, J5A55_08590.
Stachyose => D-Gal alpha 1->6D-Gal alpha 1->6D-Glucose. Stachyose + H2O <=> D-Gal alpha 1->6D-Gal alpha 1->6D-Glucose + D-Fructose (R03635, EC 3.2.1.26). Catalysed by beta-fructofuranosidase: J5A55_07710.
D-Gal alpha 1->6D-Gal alpha 1->6D-Glucose => Melibiose + D-Galactose. D-Gal alpha 1->6D-Gal alpha 1->6D-Glucose + H2O <=> D-Galactose + Melibiose (R05549, EC 3.2.1.22). Catalysed by alpha-galactosidase: J5A55_00645, J5A55_08590.
D-Glucose 1-phosphate <=> alpha-D-Glucose 6-phosphate (R00959, EC 5.4.2.2). Catalysed by phosphoglucomutase: J5A55_03750.
3-beta-D-Galactosyl-sn-glycerol <=> Glycerol + D-Galactose. 3-beta-D-Galactosyl-sn-glycerol + H2O <=> D-Galactose + Glycerol (R01104, EC 3.2.1.22). Catalysed by alpha-galactosidase: J5A55_00645, J5A55_08590.
Epimelibiose <=> D-Mannose + D-Galactose. Epimelibiose + H2O <=> D-Mannose + D-Galactose (R01329, EC 3.2.1.22). Catalysed by alpha-galactosidase: J5A55_00645, J5A55_08590.
Melibiitol <=> D-Sorbitol + D-Galactose. Melibiitol + H2O <=> D-Sorbitol + D-Galactose (R02926, EC 3.2.1.22). Catalysed by alpha-galactosidase: J5A55_00645, J5A55_08590.

[Modules complete in this genome]
UDP-Galf biosynthesis, UDP-Glc => UDP-Galf (M01004)
